EMBL GEMs Oceanobacillus senegalensis Marseille P3587: Nucleotides and nucleic acids
Organism: Oceanobacillus senegalensis Marseille P3587
12 reactions and 5 genes.
The model file names no subsystems; reactions are grouped by the subsystem or pathway that their identifiers have in BiGG, VMH, KEGG or MetaCyc, so a group may be only a fragment of its pathway.

1. 3  nucleotidase  3  AMP (3NUCLE1), EC 3.1.3.6
   H2O + 3'-AMP -> Adenosine + Phosphate  (cytosol)
   Genes: WP_085991039.1

2. 3  nucleotidase  3  UMP (3NUCLE2), EC 3.1.3.6
   H2O + 3'-UMP -> Phosphate + Uridine  (cytosol)
   Genes: WP_085991039.1

3. 3  nucleotidase  3  cMP (3NUCLE3), EC 3.1.3.6
   H2O + 3'-cmp -> Cytidine + Phosphate  (cytosol)
   Genes: WP_085991039.1

4. 3  nucleotidase  guanosine 3  phosphate (3NUCLE4), EC 3.1.3.6
   H2O + 3'-GMP -> Guanosine + Phosphate  (cytosol)
   Genes: WP_085991039.1

5. Deoxycytidine kinase (ADADir), EC 2.7.1.145, 2.7.1.213, 2.7.1.74
   ATP + Deoxycytidine -> ADP + DCMP + H+  (cytosol)
   Genes: WP_085993772.1

6. Deoxyinosine kinase (DINSK)
   ATP + Deoxyinosine -> ADP + DIMP  (cytosol)
   Genes: WP_085993771.1

7. NAD kinase  GTP (NADK1), EC 2.7.1.23
   GTP + NAD+ -> GDP + H+ + NADP+  (cytosol)
   Genes: WP_085992706.1

8. NAD kinase  dATP (NADK2), EC 2.7.1.23
   DATP + NAD+ -> DADP + H+ + NADP+  (cytosol)
   Genes: WP_085992706.1

9. NAD kinase  dGTP (NADK3), EC 2.7.1.23
   DGTP + NAD+ -> DGDP + H+ + NADP+  (cytosol)
   Genes: WP_085992706.1

10. NAD kinase  dCTP (NADK4), EC 2.7.1.23
   DCTP + NAD+ -> DCDP + H+ + NADP+  (cytosol)
   Genes: WP_085992706.1

11. NAD kinase  dTTP (NADK5), EC 2.7.1.23
   DTTP + NAD+ -> DTDP + H+ + NADP+  (cytosol)
   Genes: WP_085992706.1

12. Phosphoribosylaminoimidazole synthetase (PRAIS_1), EC 6.3.3.1
   ATP + 2-(Formamido)-N1-(5-phospho-D-ribosyl)acetamidine -> ADP + 5-amino-1-(5-phospho-D-ribosyl)imidazole + H+ + Phosphate  (cytosol)
   Genes: WP_085993306.1

Genes: WP_085991039.1, WP_085993772.1, WP_085993771.1, WP_085992706.1, WP_085993306.1